MapMan bin: Cell wall organisation > pectin > rhamnogalacturonan I > modification and degradation > alpha-L-arabinofuranosidase activities > bifunctional alpha-L-arabinofuranosidase and beta-D-xylosidase (BXL)
Species: Triticum turgidum
Database: MapMan bin assignment (PLAZA 5.0)
Identifier: 21.3.2.2.4.2
Parent bin: Cell wall organisation > pectin > rhamnogalacturonan I > modification and degradation > alpha-L-arabinofuranosidase activities

Genes assigned to this bin (14):
TRITD4Av1G179460, TRITD6Av1G187270, TRITD3Bv1G259990, TRITD4Bv1G151510, TRITD2Av1G278680, TRITD2Bv1G184010, TRITD4Bv1G024880, TRITD4Av1G019170, TRITD4Av1G199630, TRITD2Bv1G243450, TRITD6Bv1G176020, TRITD4Bv1G063520, TRITD2Av1G222010, TRITD4Av1G136470
